Pyrimidine metabolism - Coprobacter secundus subsp. similis
KEGG pathway copr00240
Organism: Coprobacter secundus subsp. similis (Prokaryotes > Bacteria > Bacteroidota > Coprobacter)
The steps and any description are KEGG's general ones. This genome's genes are matched to them by orthology.
Class: Metabolism > Nucleotide metabolism

[De novo pyrimidine biosynthesis, glutamine (+ PRPP) => UMP (module M00051, complete in this genome)]
(1) L-Glutamine => Carbamoyl phosphate. 2 ATP + L-Glutamine + HCO3- + H2O <=> 2 ADP + Orthophosphate + L-Glutamate + Carbamoyl phosphate (R00575, EC 6.3.5.5). Catalysed by carbamoyl-phosphate synthase large subunit: Cop2CBH44_05400, Cop2CBH44_12500, Cop2CBH44_15800, Cop2CBH44_22090; carbamoyl-phosphate synthase small subunit: carA (Cop2CBH44_05410).
(2) Carbamoyl phosphate => N-Carbamoyl-L-aspartate. Carbamoyl phosphate + L-Aspartate <=> Orthophosphate + N-Carbamoyl-L-aspartate (R01397, EC 2.1.3.2). Catalysed by aspartate carbamoyltransferase catalytic subunit: pyrB (Cop2CBH44_29640); aspartate carbamoyltransferase regulatory subunit: pyrI (Cop2CBH44_29630).
(3) N-Carbamoyl-L-aspartate <=> (S)-Dihydroorotate. (S)-Dihydroorotate + H2O <=> N-Carbamoyl-L-aspartate (R01993, EC 3.5.2.3). Catalysed by dihydroorotase: pyrC1 (Cop2CBH44_15450).
(4) (S)-Dihydroorotate <=> Orotate. (S)-Dihydroorotate + Fumarate <=> Orotate + Succinate (R01867, EC 1.3.98.1). Catalysed by dihydroorotate dehydrogenase (fumarate): Cop2CBH44_28640. Alternatively: (S)-Dihydroorotate + NAD+ <=> Orotate + H+ + NADH (R01869, EC 1.3.1.14). Catalysed by dihydroorotate dehydrogenase electron transfer subunit: pyrK (Cop2CBH44_05770); dihydroorotate dehydrogenase (NAD+) catalytic subunit: pyrD (Cop2CBH44_05760).
(5) Orotate + 5-Phospho-alpha-D-ribose 1-diphosphate <=> Orotidine 5'-phosphate. Orotidine 5'-phosphate + Diphosphate <=> Orotate + 5-Phospho-alpha-D-ribose 1-diphosphate (R01870, EC 2.4.2.10). Catalysed by orotate phosphoribosyltransferase: pyrE (Cop2CBH44_25510).
(6) Orotidine 5'-phosphate => UMP. Orotidine 5'-phosphate <=> UMP + CO2 (R00965, EC 4.1.1.23). Catalysed by orotidine-5'-phosphate decarboxylase: pyrF (Cop2CBH44_06940).

[Pyrimidine ribonucleotide biosynthesis, UMP => UDP/UTP,CDP/CTP (module M00052, partly present)]
(1) UMP <=> UDP. ATP + UMP <=> ADP + UDP (R00158, EC 2.7.4.22). Catalysed by uridylate kinase: pyrH (Cop2CBH44_30180).
(2) UDP <=> UTP. Reaction R00156. No gene is listed for this step.
(3) UTP => CTP. ATP + UTP + Ammonia <=> ADP + Orthophosphate + CTP (R00571, EC 6.3.4.2). Catalysed by CTP synthase: pyrG (Cop2CBH44_28500). Alternatively: ATP + UTP + L-Glutamine + H2O <=> ADP + Orthophosphate + CTP + L-Glutamate (R00573, EC 6.3.4.2). Catalysed by CTP synthase: pyrG.
(4) CTP <=> CDP. Reaction R00570. No gene is listed for this step.

[Further reactions]
  UDP => dUDP. dUDP + Thioredoxin disulfide + H2O <=> Thioredoxin + UDP (R02018, EC 1.17.4.1). Catalysed by ribonucleoside-diphosphate reductase alpha chain: Cop2CBH44_00490.
  dUTP => dUMP. dUTP + H2O <=> dUMP + Diphosphate (R02100, EC 3.6.1.23). Catalysed by dUTP diphosphatase: dut (Cop2CBH44_26190).
  dUMP => dTMP. dUMP + 5,10-Methylenetetrahydrofolate <=> Dihydrofolate + dTMP (R02101, EC 2.1.1.45). Catalysed by thymidylate synthase: thyA (Cop2CBH44_30090).
  Uracil => UMP. UMP + Diphosphate <=> Uracil + 5-Phospho-alpha-D-ribose 1-diphosphate (R00966, EC 2.4.2.9). Catalysed by uracil phosphoribosyltransferase: upp (Cop2CBH44_23530).
  UMP => Uridine. UMP + H2O <=> Uridine + Orthophosphate (R00963, EC 3.1.3.5). Catalysed by 5'-nucleotidase: Cop2CBH44_24680; 5'/3'-nucleotidase: surE (Cop2CBH44_19740).
  Uridine => UMP. ATP + Uridine <=> ADP + UMP (R00964, EC 2.7.1.48). Catalysed by uridine kinase: Cop2CBH44_24610, udk (Cop2CBH44_28350).
  Uridine => UMP. UTP + Uridine <=> UDP + UMP (R00967). Catalysed by uridine kinase: Cop2CBH44_24610, udk.
  Uridine => UMP. GTP + Uridine <=> GDP + UMP (R00968, EC 2.7.1.48). Catalysed by uridine kinase: Cop2CBH44_24610, udk.
  Uridine => UMP. ITP + Uridine <=> IDP + UMP (R00970). Catalysed by uridine kinase: Cop2CBH44_24610, udk.
  Uridine <=> Uracil. Uridine + Orthophosphate <=> Uracil + alpha-D-Ribose 1-phosphate (R01876, EC 2.4.2.3). Catalysed by uridine phosphorylase: Cop2CBH44_17960.
  Uridine => UMP. dGTP + Uridine <=> dGDP + UMP (R01880). Catalysed by uridine kinase: Cop2CBH44_24610, udk.
  Uridine => UMP. dTTP + Uridine <=> dTDP + UMP (R02097). Catalysed by uridine kinase: Cop2CBH44_24610, udk.
  Uridine => UMP. dCTP + Uridine <=> dCDP + UMP (R02327). Catalysed by uridine kinase: Cop2CBH44_24610, udk.
  Uridine => UMP. dUTP + Uridine <=> dUDP + UMP (R02332). Catalysed by uridine kinase: Cop2CBH44_24610, udk.
  dUMP => Deoxyuridine. dUMP + H2O <=> Deoxyuridine + Orthophosphate (R02102, EC 3.1.3.5). Catalysed by 5'-nucleotidase: Cop2CBH44_24680; 5'/3'-nucleotidase: surE.
  Deoxyuridine => dUMP. ATP + Deoxyuridine <=> ADP + dUMP (R02099, EC 2.7.1.21). Catalysed by thymidine kinase: tdk (Cop2CBH44_31770).
  Deoxyuridine <=> Uracil. Deoxyuridine + Orthophosphate <=> Uracil + 2-Deoxy-D-ribose 1-phosphate (R02484, EC 2.4.2.3). Catalysed by uridine phosphorylase: Cop2CBH44_17960.
  dTMP => Thymidine. dTMP + H2O <=> Thymidine + Orthophosphate (R01569, EC 3.1.3.5). Catalysed by 5'-nucleotidase: Cop2CBH44_24680; 5'/3'-nucleotidase: surE.
  Thymidine => dTMP. ATP + Thymidine <=> ADP + dTMP (R01567, EC 2.7.1.21). Catalysed by thymidine kinase: tdk.
  dTTP => dTMP. dTTP + H2O <=> dTMP + Diphosphate (R11323, EC 3.6.1.-). Catalysed by nucleoside triphosphate pyrophosphatase: Cop2CBH44_08980.
  UTP => UMP. UTP + H2O <=> UMP + Diphosphate (R00662, EC 3.6.1.-). Catalysed by nucleoside triphosphate pyrophosphatase: Cop2CBH44_08980.
  UTP => dUTP. UTP + Formate <=> dUTP + CO2 + H2O (R11635, EC 1.1.98.6). Catalysed by ribonucleoside-triphosphate reductase (formate): Cop2CBH44_12110.
  CTP => CMP. CTP + H2O <=> CMP + Diphosphate (R00515, EC 3.6.1.-). Catalysed by nucleoside triphosphate pyrophosphatase: Cop2CBH44_08980.
  Cytidine => CMP. ATP + Cytidine <=> ADP + CMP (R00513, EC 2.7.1.48). Catalysed by uridine kinase: Cop2CBH44_24610, udk.
  CMP => Cytidine. CMP + H2O <=> Cytidine + Orthophosphate (R00511, EC 3.1.3.5). Catalysed by 5'-nucleotidase: Cop2CBH44_24680; 5'/3'-nucleotidase: surE.
  Cytidine => CMP. UTP + Cytidine <=> UDP + CMP (R00516). Catalysed by uridine kinase: Cop2CBH44_24610, udk.
  CMP <=> CDP. ATP + CMP <=> ADP + CDP (R00512, EC 2.7.4.25). Catalysed by CMP/dCMP kinase: cmk (Cop2CBH44_18150).
  CDP => dCDP. dCDP + Thioredoxin disulfide + H2O <=> Thioredoxin + CDP (R02024, EC 1.17.4.1). Catalysed by ribonucleoside-diphosphate reductase alpha chain: Cop2CBH44_00490.
  dCMP => dUMP. dCMP + H2O <=> dUMP + Ammonia (R01663, EC 3.5.4.12). Catalysed by dCMP deaminase: Cop2CBH44_07460.
  dCMP => Deoxycytidine. dCMP + H2O <=> Deoxycytidine + Orthophosphate (R01664, EC 3.1.3.5). Catalysed by 5'-nucleotidase: Cop2CBH44_24680; 5'/3'-nucleotidase: surE.
  dCMP <=> dCDP. ATP + dCMP <=> ADP + dCDP (R01665, EC 2.7.4.25). Catalysed by CMP/dCMP kinase: cmk.
  Deoxycytidine => Deoxyuridine. Deoxycytidine + H2O <=> Deoxyuridine + Ammonia (R02485, EC 3.5.4.5). Catalysed by cytidine deaminase: Cop2CBH44_26420.
  Cytidine => CMP. GTP + Cytidine <=> GDP + CMP (R00517, EC 2.7.1.48). Catalysed by uridine kinase: Cop2CBH44_24610, udk.
  Cytidine => CMP. dATP + Cytidine <=> dADP + CMP (R01548). Catalysed by uridine kinase: Cop2CBH44_24610, udk.
  Cytidine => Uridine. Cytidine + H2O <=> Uridine + Ammonia (R01878, EC 3.5.4.5). Catalysed by cytidine deaminase: Cop2CBH44_26420.
  Cytidine => CMP. dGTP + Cytidine <=> dGDP + CMP (R02091). Catalysed by uridine kinase: Cop2CBH44_24610, udk.
  Cytidine => CMP. dCTP + Cytidine <=> dCDP + CMP (R02371). Catalysed by uridine kinase: Cop2CBH44_24610, udk.
  Cytidine => CMP. dUTP + Cytidine <=> dUDP + CMP (R02372). Catalysed by uridine kinase: Cop2CBH44_24610, udk.
  CTP => dCTP. CTP + Formate <=> dCTP + CO2 + H2O (R11636, EC 1.1.98.6). Catalysed by ribonucleoside-triphosphate reductase (formate): Cop2CBH44_12110.
  2',3'-Cyclic UMP => 3'-UMP. 2',3'-Cyclic UMP + H2O <=> 3'-UMP (R03538, EC 3.1.4.16). Catalysed by 2',3'-cyclic-nucleotide 2'-phosphodiesterase / 3'-nucleotidase: Cop2CBH44_28720.
  3'-UMP => Uridine. 3'-UMP + H2O <=> Uridine + Orthophosphate (R01877, EC 3.1.3.6). Catalysed by 2',3'-cyclic-nucleotide 2'-phosphodiesterase / 3'-nucleotidase: Cop2CBH44_28720; 5'/3'-nucleotidase: surE.
  2',3'-Cyclic CMP => 3'-CMP. 2',3'-Cyclic CMP + H2O <=> 3'-CMP (R03929, EC 3.1.4.16). Catalysed by 2',3'-cyclic-nucleotide 2'-phosphodiesterase / 3'-nucleotidase: Cop2CBH44_28720.
  3'-CMP => Cytidine. 3'-CMP + H2O <=> Cytidine + Orthophosphate (R02370, EC 3.1.3.6). Catalysed by 2',3'-cyclic-nucleotide 2'-phosphodiesterase / 3'-nucleotidase: Cop2CBH44_28720; 5'/3'-nucleotidase: surE.

[Modules complete in this genome]
  De novo pyrimidine biosynthesis, glutamine (+ PRPP) => UMP (M00051)
